Coenzyme A biosynthesis in Planococcus versutus

Class: Cofactor biosynthesis. Proteins placed by automatic annotation (unreviewed entries).

Sub-pathway: CoA from (R)-pantothenate
Step 1 of 5: pantothenate kinase (EC 2.7.1.33). Genes: coaX (I858_007515, A0A1B1S111)
  (R)-pantothenate + ATP = (R)-4'-phosphopantothenate + ADP + H(+) [RHEA:16373]
Step 3 of 5: phosphopantothenoylcysteine decarboxylase (EC 4.1.1.36); phosphopantothenate--cysteine ligase (CTP) (EC 6.3.2.5). Genes: coaBC (I858_013130, A0A1B1S414)
  N-[(R)-4-phosphopantothenoyl]-L-cysteine + H(+) = (R)-4'-phosphopantetheine + CO2 [RHEA:16793]
  (R)-4'-phosphopantothenate + L-cysteine + CTP = N-[(R)-4-phosphopantothenoyl]-L-cysteine + CMP + diphosphate + H(+) [RHEA:19397]
Step 4 of 5: pantetheine-phosphate adenylyltransferase (EC 2.7.7.3). Genes: coaD (I858_012875, A0A1B1S412)
  (R)-4'-phosphopantetheine + ATP + H(+) = 3'-dephospho-CoA + diphosphate [RHEA:19801]
Step 5 of 5: dephospho-CoA kinase (EC 2.7.1.24). Genes: coaE (I858_001290, A0A1B1RXN3)
  3'-dephospho-CoA + ATP = ADP + CoA + H(+) [RHEA:18245]
